Benzoate degradation in Amycolatopsis palatopharyngis
Subsystem of 187982.4 (emmamglass/ProbioticsAndWomensHealth), a genome-scale metabolic model of Amycolatopsis palatopharyngis. It holds 27 reactions and 66 genes.
The model file names no subsystems; reactions are grouped by the subsystem or pathway that their identifiers have in BiGG, VMH, KEGG or MetaCyc, so a group may be only a fragment of its pathway.
Gene identifiers with a prefix, such as ppf:Pput_2896, appear to be sequence matches in KEGG and can belong to other species.

reaction | equation | compartment | EC | gene rule | PMID
rxn01096_c: 2,3-Dihydroxybenzoate:oxygen 3,4-oxidoreductase (decyclizing) | 2,3-Dihydroxybenzoate + O2 → 3-Carboxy-2-hydroxymuconate semialdehyde + H+ | cytosol | 1.13.11.14 | ppf:Pput_2896 | -
rxn02483_c: 4-Carboxymuconolactone carboxy-lyase | 4-Carboxymuconolactone + H+ → CO2 + 3-oxoadipate-enol-lactone | cytosol | 4.1.1.44 | aja:AJAP_09350 or fad:CDH04_06500 or salf:SMD44_06950 or mter:4434518_03478 or bof:FQV39_13470 or spav:Spa2297_27865 or aru:ASPU41_03430 or haln:B4589_003100 or roa:Pd630_LPD05453 or adn:Alide_0085 | -
rxn02144_c: 4-Carboxymethylbut-3-en-4-olide enol-lactonohydrolase | 3-oxoadipate-enol-lactone + H2O ⇌ 3-Oxoadipate + H+ | cytosol | 3.1.1.24 | mrd:Mrad2831_3606 or paru:CYR75_11855 or salf:SMD44_06950 or nwe:SAMEA3174300_1278 or elq:Ga0102493_111594 or bof:FQV39_13470 or tsm:ASU32_01730 or spav:Spa2297_27865 or pdx:Psed_6052 or acti:UA75_20155 or tth:TT_C1376 or nde:NIDE3554 or roa:Pd630_LPD05453 or spun:BFF78_20425 or svi:Svir_13040 or nos:Nos7107_1401 | -
rxn02142_c: 3-oxoadipate:NADP+ oxidoreductase | NADP + 3-Oxoadipate ⇌ NADPH + H+ + Maleylacetate | cytosol | 1.3.1.32 | artp:E5206_13925 | -
rxn02141_c: 3-oxoadipate:NAD+ oxidoreductase | 3-Oxoadipate + NAD ⇌ Maleylacetate + NADH + H+ | cytosol | 1.3.1.32 | artp:E5206_13925 | -
rxn01035_c: Benzoate:CoA ligase (AMP-forming) | ATP + CoA + Benzoate → Benzoyl-CoA + PPi + AMP + H+ | cytosol | 6.2.1.25 | vbo:CKY39_00520 | -
rxn03864_c: rxn03864 | 2-Hydroxycyclohexane-1-carboxyl-CoA + NAD → 2-Oxocyclohexane-1-carbonyl-CoA + NADH + H+ | cytosol | 1.1.1.- | msd:MYSTI_04826 or bof:FQV39_09980 or mche:BB28_06810 or psee:FRP1_16425 | -
rxn01894_c: 4-Oxalocrotonate carboxy-lyase | 4-Oxalocrotonate + H+ → CO2 + Oxopent-4-enoate | cytosol | 4.1.1.77 | gta:BCM27_21915 or micb:MicB006_3969 | -
rxn02369_c: 2-Carboxy-2,5-dihydro-5-oxofuran-2-acetate lyase (decyclizing) | 4-Carboxymuconolactone → 3-Carboxy-cis,cis-muconate + H+ | cytosol | 5.5.1.2 | pmad:BAY61_09155 | -
rxn03089_c: 2-Hydroxy-4-oxobutane-1,2,4-tricarboxylate 2,3-hydro-lyase | 4-Carboxy-4-hydroxy-2-oxoadipate ⇌ 4-Oxalomesaconate + H2O | cytosol | 4.2.1.83 | acad:UA74_15750 or pse:NH8B_3548 or gfe:Gferi_14375 | -
rxn34632_c: (S)-3-Hydroxybutanoyl-CoA:NADP+ oxidoreductase | NADPH + H+ + Acetoacetyl-CoA ⇌ NADP + (S)-3-Hydroxybutyryl-CoA | cytosol | 1.1.1.157 | amyy:YIM_03030 or aja:AJAP_06335 or amq:AMETH_6905 or rub:GBA63_04625 | -
rxn02852_c: Benzene-1,2,4-triol:oxygen 1,2-oxidoreductase (decyclizing) | O2 + Hydroxyquinol → 3-Hydroxy-cis,cis-muconate + 2 H+ | cytosol | 1.13.11.37 | acry:AC20117_12510 | -
rxn00004_c: 4-Hydroxy-4-Methyl-2-Oxoglutarate Pyruvate-Lyase (Pyruvate-Forming) | Parapyruvate ⇌ 2 Pyruvate | cytosol | 4.1.3.17 | mau:Micau_3312 or hlm:DV707_10465 or bpt:Bpet0740 or bbev:BBEV_0416 | -
rxn00255_c: 4-Carboxy-4-Hydroxy-2-Oxoadipate Oxaloacetate-Lyase (Pyruvate-Forming) | 4-Carboxy-4-hydroxy-2-oxoadipate ⇌ Pyruvate + Oxaloacetate | cytosol | 4.1.3.17 | mau:Micau_3312 or hlm:DV707_10465 or bpt:Bpet0740 or bbev:BBEV_0416 | -
rxn03617_c: 3-hydroxypimeloyl-CoA:NAD+ oxidoreductase | 3-Hydroxypimelyl-CoA + NAD ⇌ 3-Ketopimelyl-CoA + NADH + H+ | cytosol | 1.1.1.259 | aab:A4R43_22850 or cbw:RR42_s3042 or pmad:BAY61_05955 or lee:DVA44_06730 | -
rxn03866_c: dicarboxylate 3oxoacyl-coa thiolase (c7:0) | 3-Ketopimelyl-CoA + CoA ⇌ Acetyl-CoA + Glutaryl-CoA | cytosol | 2.3.1.- | req:REQ_42640 or aja:AJAP_25740 or nfa:NFA_35170 or actw:F7P10_14910 | -
rxn00592_c: 2,3-Dihydroxybenzoate carboxy-lyase | 2,3-Dihydroxybenzoate + H+ → CO2 + Catechol | cytosol | 4.1.1.46 | bpe:BP0578 | -
rxn00588_c: Catechol:oxygen 1,2-oxidoreductase(decyclizing) | O2 + Catechol → cis,cis-Muconate + 2 H+ | cytosol | 1.13.11.1 | pdx:Psed_6065 | -
rxn15641_c: 2,5-Dihydro-5-oxofuran-2-acetate lyase (decyclizing) | cis,cis-Muconate + H+ ⇌ (+)-Muconolactone | cytosol | 5.5.1.1 | amyy:YIM_10755 or pdx:Psed_6064 | -
rxn15642_c: (S)-5-oxo-2,5-dihydrofuran-2-acetate delta3-delat2-isomerase | (+)-Muconolactone → 3-oxoadipate-enol-lactone | cytosol | 5.3.3.4 | amyy:YIM_15290 | -
rxn00587_c: Catechol:oxygen 2,3-oxidoreductase(decyclizing) | O2 + Catechol → 2-Hydroxymuconic semialdehyde + H+ | cytosol | 1.13.11.2 | amq:AMETH_1853 | -
rxn01993_c: 2-Hydroxymuconate semialdehyde:NAD+ 6-oxidoreductase | 2-Hydroxymuconic semialdehyde + H2O + NAD ⇌ 2-Hydroxymuconate + NADH + 2 H+ | cytosol | 1.2.1.32, 1.2.1.85 | actw:F7P10_40020 | -
rxn01896_c: 2-Hydroxymuconate-Semialdehyde Formylhydrolase | H2O + 2-Hydroxymuconic semialdehyde → Formate + H+ + Oxopent-4-enoate | cytosol | 3.7.1.9 | psee:FRP1_12950 or paut:Pdca_36310 or pat:Patl_0074 | -
rxn03622_c: pimeloyl-CoA:NAD+ oxidoreductase | NAD + Pimeloyl-CoA ⇌ 6-Carboxyhex-2-enoyl-CoA + NADH + H+ | cytosol | 1.3.1.62 | rme:Rmet_5530 | -
rxn07602_c: 2,3-dihydroxybenzenesulfonate 2,3-dioxygenase | 3-Sulfocatechol + H2O + O2 → 2 H+ + Sulfite + 2-Hydroxymuconate | cytosol | 1.13.11.2 | amq:AMETH_1853 | -
rxn00962_c: 4-Hydroxybenzoate,Nadph:Oxygen Oxidoreductase (3-Hydroxylating) | NADPH + O2 + H+ + 4-Hydroxybenzoate → H2O + NADP + Protocatechuate | cytosol | 1.14.13.2, 1.14.13.33 | kphy:AOZ06_42375 | -
rxn01192_c: Protocatechuate:oxygen 3,4-oxidoreductase (decyclizing) | O2 + Protocatechuate → 3-Carboxy-cis,cis-muconate + 2 H+ | cytosol | 1.13.11.3 | svi:Svir_13020 or pmad:BAY61_09145 | -

Genes: ppf:Pput_2896, mrd:Mrad2831_3606, paru:CYR75_11855, salf:SMD44_06950, nwe:SAMEA3174300_1278, elq:Ga0102493_111594, bof:FQV39_13470, tsm:ASU32_01730, spav:Spa2297_27865, pdx:Psed_6052, acti:UA75_20155, tth:TT_C1376, nde:NIDE3554, roa:Pd630_LPD05453, spun:BFF78_20425, svi:Svir_13040, nos:Nos7107_1401, amyy:YIM_10755, pdx:Psed_6064, aja:AJAP_09350, fad:CDH04_06500, mter:4434518_03478, aru:ASPU41_03430, haln:B4589_003100, adn:Alide_0085, vbo:CKY39_00520, msd:MYSTI_04826, bof:FQV39_09980, mche:BB28_06810, psee:FRP1_16425, req:REQ_42640, aja:AJAP_25740, nfa:NFA_35170, actw:F7P10_14910, gta:BCM27_21915, micb:MicB006_3969, pmad:BAY61_09155, actw:F7P10_40020, psee:FRP1_12950, paut:Pdca_36310, pat:Patl_0074, acad:UA74_15750, pse:NH8B_3548, gfe:Gferi_14375, amyy:YIM_03030, aja:AJAP_06335, amq:AMETH_6905, rub:GBA63_04625, acry:AC20117_12510, mau:Micau_3312, hlm:DV707_10465, bpt:Bpet0740, bbev:BBEV_0416, artp:E5206_13925, amyy:YIM_15290, aab:A4R43_22850, cbw:RR42_s3042, pmad:BAY61_05955, lee:DVA44_06730, bpe:BP0578, pdx:Psed_6065, rme:Rmet_5530, amq:AMETH_1853, svi:Svir_13020, pmad:BAY61_09145, kphy:AOZ06_42375